Organism: Helicobacter canis NCTC 12740. Proteins placed by automatic annotation (unreviewed entries).

Sub-pathway: protoheme from protoporphyrin-IX
Step 1 of 1: protoporphyrin ferrochelatase (EC 4.98.1.1); coproporphyrin ferrochelatase (EC 4.99.1.9). Genes: hemH (HMPREF2087_00577, V8CJS9)
  heme b + 2 H(+) = protoporphyrin IX + Fe(2+) [RHEA:22584]
  Fe-coproporphyrin III + 2 H(+) = coproporphyrin III + Fe(2+) [RHEA:49572]

Pathway: protoheme biosynthesis (porphyrin-containing compound metabolism) in Helicobacter canis NCTC 12740.
